# Ogfr
Organism: Mus musculus (translated from human by orthology)
Evidence: text mining, prediction, high-throughput screens or automatic expansion of pathway diagrams; not curated as such by hand
Identifier: Q99PG2
Protein name: Opioid growth factor receptor

Text-mined or predicted regulation:
1. Transcription factors without a cited paper, each regulates transcription of Ogfr: Cebpa, Ctcf, Egr1, Esr1, Ets1, Hnf4a, Tfap2c [PAZAR, DoRothEA confidence D]; Mbd3 [ReMap, DoRothEA confidence D]; Tgif2 [ARACNe-GTEx, ReMap, DoRothEA confidence C]; Znf263 [ARACNe-GTEx, PAZAR, DoRothEA confidence D]